Organism: Brassica rapa
Source: MapMan bin assignment (PLAZA 5.0)

Genes assigned to this bin (7):
BraA06t25419Z, BraSC103t45462Z, BraSC103t45470Z, BraSC138t45572Z, BraSC25t45862Z, BraSC58t46424Z, BraSC59t46587Z

MapMan bin: Photosynthesis > photophosphorylation > photosystem II > PS-II complex > component PsbL
Identifier: 1.1.1.2.6
Parent bin: Photosynthesis > photophosphorylation > photosystem II > PS-II complex
